Type II secretion/Type IV pili in Niastella koreensis GR20-10

Genome GCF_000246855.1 (Bacteroidota); 1 of 27 orthologous groups present.

- PilF, Type IV pilus assembly pilotin PilF, contains TPR repeats (COG3063): NIAKO_RS00820 (WP_014216480.1, 636 aa), NIAKO_RS06895 (WP_014217690.1, 897 aa), NIAKO_RS13745 (WP_014219046.1, 569 aa), NIAKO_RS18685 (WP_014220007.1, 349 aa), NIAKO_RS19855 (WP_014220236.1, 382 aa), NIAKO_RS20325 (WP_014220326.1, 103 aa), NIAKO_RS26770 (WP_133055304.1, 616 aa), NIAKO_RS27470 (WP_014221724.1, 612 aa), NIAKO_RS34890 (WP_014223221.1, 640 aa)
Not found in this genome: EpsS (COG6003), FimT (COG4970), GspC (COG3031), GspD (COG1450), GspE (COG2804), GspF (COG1459), GspL (COG4972), GspM (COG3166), GspN (COG6001), GspO (COG1989), GspO (COG2165), GspS (COG6002), ComE (COG4796), PulJ (COG4795), PilO (COG3167), FimV (COG3170), PilA (COG4969), PilE (COG4968), PilJ (COG6004), PilT (COG2805), PilV (COG4967), PilW (COG4966), PilX (COG4726), PilY1 (COG3419), PilX2 (COG6006), PilY2 (COG6005)
